Bv7_169340_mcdu targets
Beta vulgaris, PlantRegMap

Method: promoter scan with the factor's binding motif, no further support

Genes with the motif in their promoter (1007):
Bv9_212540_wrur Bv_000070_zzqu Bv9_208651z3168 Bv1_011800_wchw Bv1_015670_ettr Bv_023721z2004 Bv6_127380_zpdy Bv5_110740_ygnn Bv7_170210_onnc Bv3_061530_mkut Bv6_138980_ctxx Bv5_103420_aosw Bv2_035300_hfny Bv_007131z219 Bv7_160080_xqpw Bv7_166051z2498 Bv4_071780_saay Bv_013951z444 Bv2_045930_wxwy Bv8_193990_hpwn Bv8_185030_xhua Bv5_112581z1576 Bv7_157430_dgws Bv9_224260_paaa Bv5_123460_awqj
Bv8_187970_taqm Bv1_003800_fwih Bv9_224060_fzdc Bv5_126270_czqi Bv9_214300_nfsx Bv6_138400_whec Bv9_224931z3346 Bv_015280_xzpp Bv4_096020_ahue Bv1_011880_nour Bv_032591z4134 Bv7_163830_oyxc Bv9_221000_fyok Bv6_148570_kipz Bv_001481z36 Bv2_038371z489 Bv5_122340_gsnu Bv3_052920_hcwy Bv6_144470_muac Bv4_081710_ifnk Bv6_155870_mnuj Bv5_100800_ijme Bv5_122530_dcir Bv5_100750_ethq Bv5_121870_qome
Bv3_050410_owet Bv7_171300_coxw Bv1_014301z206 Bv8_187991z2809 Bv6_143620_cnch Bv_034021z4633 Bv9_217530_ukst Bv9_212920_nxnj Bv_019041z1062 Bv_005931z184 Bv4_086340_qohc Bv6_154380_aptd Bv3_051820_nxmx Bv4_095520_ieyo Bv4_085941z1067 Bv3_055410_ufzo Bv4_096780_know Bv5_098810_ohxq Bv5_103910_hqhp Bv3_048100_ikgg Bv4_092720_ufok Bv6_147360_coef Bv2_026190_fqzn Bv6_130540_zmud Bv2_028710_xwtz
Bv1_010940_yjik Bv7_169630_gsed Bv_007391z224 Bv8_191780_xjma Bv2_038951z495 Bv_034171z4683 Bv3_059890_kduy Bv4_097421z1300 Bv8_190310_kiig Bv5_119860_yrix Bv9_225500_xmmp Bv5_102940_qcrz Bv9_220560_zyfa Bv6_150980_eodk Bv9_209551z3201 Bv7_167471z2552 Bv7_166501z2519 Bv_042471z8693 Bv9_224470_hqwa Bv_014951z499 Bv9_223330_ddqk Bv2_033720_ctmu Bv5_117510_pqof Bv9_208120_fmms Bv_012631z391
Bv7_165911z2489 Bv_012381z375 Bv9_208670_jjfi Bv1_006690_gcmj Bv_006551z205 Bv7_163941z2388 Bv4_085220_ipsh Bv7_171130_aeas Bv_005770_atmm Bv5_104061z1346 Bv_003830_qnmf Bv7_172530_eqyi Bv1_004060_xhfp Bv5_109360_mnjm Bv6_134470_cntf Bv9_214600_itiq Bv4_096790_spkj Bv_041930_qodt Bv1_021420_nhrm Bv5_113870_adhy Bv6_154250_dhky Bv1_012950_cfmo Bv_010731z331 Bv6_148110_nuir Bv5_122180_aeeg
Bv5_126071z1754 Bv5_104020_ujut Bv6_130520_mgwj Bv6_129380_msqq Bv9_214060_hwek Bv2_027610_wesy Bv9_210351z3233 Bv2_036360_cdnd Bv6_138380_kjqf Bv8_192130_tnpc Bv7_166890_ajxr Bv3_060071z771 Bv2_047201z661 Bv7_177890_faii Bv1_014740_irxh Bv5_122690_atny Bv_001390_uopx Bv8_188330_dgxr Bv9_224850_tamh Bv_001830_xauc Bv2_039241z510 Bv6_142400_kncf Bv8_200590_ntfp Bv5_099540_mdqz Bv8_196120_ywpq
Bv8_187191z2762 Bv8_191750_reik Bv7_168510_pfok Bv6_150590_kuew Bv7_166250_wdiq Bv9_217290_hqxy Bv7_178820_eohu Bv9_225370_znnz Bv2_030280_earp Bv3_069211z877 Bv9_213240_gfie Bv5_117080_xahf Bv7_163131z2357 Bv_000851z18 Bv3_051781z683 Bv1_004490_tyfq Bv2_038071z468 Bv1_000570_qham Bv5_106801z1377 Bv9_226040_itgg Bv7_161361z2320 Bv3_054180_pcrr Bv_000130_xgwe Bv6_138890_erjw Bv5_126830_jtgy
Bv2_047710_fecm Bv1_015970_khmk Bv7_165511z2468 Bv2_038371z490 Bv3_068040_epjf Bv2_037531z447 Bv3_052390_txye Bv7_163971z2393 Bv6_143370_zjmi Bv4_073300_swaf Bv5_119580_dudn Bv8_186000_dpty Bv_000851z20 Bv3_056540_wfoq Bv7_168490_aakt Bv1_013640_gmwi Bv8_195240_dpnt Bv9_216470_enpi Bv1_009971z48 Bv4_085440_xdjg Bv5_113810_fdmf Bv9_217020_tkcc Bv4_085131z1048 Bv8_189981z2894 Bv_011300_xxor
Bv1_012991z139 Bv_015691z542 Bv6_144191z2042 Bv4_096220_xhhn Bv4_071670_rpwd Bv4_093570_atyj Bv_042331z8603 Bv7_165810_eekt Bv_007691z242 Bv2_035290_xyxs Bv2_032910_fdft Bv6_150850_qrzc Bv6_144211z2048 Bv7_169670_rimr Bv8_188421z2835 Bv7_165930_mpxt Bv6_128440_eqnm Bv_020551z1370 Bv9_211371z3259 Bv7_170470_eztu Bv4_083660_worq Bv9_207480_tipq Bv7_166160_hftr Bv8_193570_nkfe Bv_028570_fwuf
Bv4_089310_kcsr Bv6_127470_ijaz Bv4_091760_pgtz Bv6_143891z2029 Bv5_115300_cjoq Bv1_000440_xpyy Bv6_130880_ftcw Bv2_039390_aygx Bv8_199160_uneq Bv6_148500_cagy Bv9_211430_oict Bv7_177160_cpmi Bv6_142431z1973 Bv7_164831z2444 Bv2_030170_sshk Bv2_047701z672 Bv1_010960_zfms Bv_018641z989 Bv1_014370_ynwg Bv5_116860_caxr Bv_016411z594 Bv5_126061z1752 Bv_032161z3990 Bv_013571z426 Bv7_174560_ynzf
Bv1_002180_rrwi Bv9_216420_cpor Bv8_193920_wipw Bv2_026840_jycs Bv1_006400_drze Bv2_044440_ayum Bv4_085100_icqj Bv5_111100_tepp Bv5_126510_jeay Bv5_107621z1398 Bv5_118250_fajy Bv5_100630_zekf Bv6_147490_ciza Bv6_134030_uxuh Bv7_161961z2333 Bv8_200930_didu Bv5_098030_aoom Bv6_142131z1955 Bv3_055220_osmq Bv7_162180_szrz Bv6_150660_wqes Bv2_023410_qztw Bv5_108920_fgau Bv2_040290_sjtg Bv3_067500_qied
Bv5_104320_qkpz Bv7_172280_mipw Bv2_038161z472 Bv9_215530_dukz Bv8_196200_qjnt Bv7_161130_nget Bv4_097471z1303 Bv6_141110_ycim Bv9_225300_jjup Bv9_218260_qqxq Bv5_117491z1649 Bv2_046430_jsym Bv4_081910_ekxr Bv8_188121z2823 Bv3_061400_psjr Bv_008351z259 Bv_014230_iurc Bv7_163841z2384 Bv_014021z450 Bv_007751z246 Bv1_016350_zekp Bv6_138440_etph Bv2_029600_arzj Bv3_069670_rpto Bv7_180651z2697
Bv1_003710_pzdo Bv_037460_gjez Bv5_123370_phyi Bv5_114350_cnci Bv5_098910_tosq Bv7_167710_wpnr Bv3_048970_ynxo Bv9_220380_qgeu Bv5_106790_cnhz Bv6_129920_cumg Bv4_093240_jdsp Bv6_136390_osyr Bv8_187601z2783 Bv2_037671z452 Bv8_188820_pifa Bv8_194400_ozpy Bv1_009290_cnou Bv5_110251z1483 Bv5_122050_fxpn Bv2_037360_oath Bv8_201011z2974 Bv4_077860_jqdf Bv6_144140_jpxn Bv_012411z378 Bv7_162270_todi
Bv_038380_ozzs Bv3_053480_grhu Bv3_058011z741 Bv9_205800_nsqu Bv5_101060_ctfa Bv3_058810_ycxy Bv8_189450_tadf Bv7_159880_nyaj Bv7_162470_ofmh Bv5_122550_anjp Bv5_110790_soxf Bv_001481z39 Bv9_206740_yzhr Bv9_226121z3388 Bv6_145391z2097 Bv7_169560_fstc Bv9_208930_krcq Bv1_013900_mfmx Bv7_173891z2602 Bv2_041900_fyms Bv6_144881z2075 Bv1_016640_jpjp Bv_005190_prei Bv4_083400_jkji Bv2_040260_zkee
Bv8_187690_rjam Bv1_012240_pixh Bv3_066260_pfys Bv6_146990_iuqd Bv2_042780_fita Bv3_064100_rpsa Bv4_076440_iwyj Bv7_180070_zhzf Bv_007421z225 Bv3_051260_emgi Bv2_044450_gatg Bv_006700_yiux Bv9_225800_dfhx Bv5_111421z1527 Bv1_002290_jsuj Bv_012631z389 Bv5_125970_fwfc Bv6_132750_rrqz Bv4_085591z1059 Bv_033821z4572 Bv4_079660_uwpd Bv4_074310_kzte Bv3_053850_jmwi Bv4_092861z1167 Bv_014210_ycea
Bv7_176860_dyfr Bv6_132580_zkyr Bv3_067010_nsjf Bv6_141131z1915 Bv2_043200_faek Bv1_015850_kant Bv2_046311z627 Bv6_134770_pkma Bv8_189761z2888 Bv_037401z5952 Bv5_107370_rsxd Bv8_187150_ntzf Bv8_185820_cggz Bv5_123860_xeht Bv_015931z551 Bv3_050400_dcck Bv4_096660_dyig Bv9_204671z3028 Bv8_190440_esqs Bv9_204330_zdir Bv5_126391z1769 Bv9_208720_nxpf Bv9_207050_hwdc Bv9_226110_qgsj Bv_041261z7835
Bv2_043910_atme Bv_005240_zzjk Bv3_048950_wrtz Bv5_125120_schn Bv5_109340_uruc Bv2_034570_jzgp Bv3_052460_ahhw Bv7_170820_gjwy Bv_012990_qkmq Bv1_006600_jood Bv3_051050_qrsy Bv5_118540_rshm Bv8_201171z2984 Bv3_063420_jqsz Bv4_078530_skuh Bv6_139380_kpta Bv7_165911z2488 Bv8_187890_yikp Bv7_178050_meus Bv6_146710_tkdd Bv4_080860_gdmq Bv_006520_rqwr Bv2_027440_nfqy Bv2_034200_yuhq Bv6_144311z2054
Bv_042311z8593 Bv2_033820_mryc Bv_023540_ixeq Bv6_133720_orxo Bv9_208740_spzu Bv2_025460_xhyw Bv_005070_jjst Bv2_026850_aizd Bv4_091960_ahfc Bv5_118690_qeox Bv9_223950_yrns Bv9_211191z3250 Bv_015511z527 Bv4_093180_nknt Bv_009531z294 Bv_018621z979 Bv6_130850_hfat Bv6_145970_fwnj Bv5_115491z1637 Bv3_051540_ecuw Bv6_144250_sret Bv5_120020_kwuq Bv1_006330_dnji Bv8_189551z2878 Bv5_126880_qzmh
Bv1_020290_jpet Bv7_156890_amyt Bv_026130_yruh Bv5_101310_xehr Bv7_165480_prjg Bv3_063430_uiic Bv8_196261z2938 Bv4_076690_reof Bv2_031280_uige Bv9_202900_ucku Bv7_171880_cjsp Bv3_069131z876 Bv6_155850_rdsf Bv2_046380_tadx Bv_040811z7613 Bv9_225910_hhwt Bv7_165630_txie Bv_030711z3588 Bv9_222630_jkqo Bv5_104990_sqjs Bv1_005700_swxz Bv2_040420_moun Bv1_011460_nxhk Bv2_031050_ksmi Bv5_126071z1753
Bv7_163620_sutq Bv4_079100_njay Bv9_209731z3207 Bv6_138530_ywks Bv2_040200_zwdc Bv3_066470_ctjq Bv8_186680_fswh Bv3_068240_ksfm Bv6_148710_ymdr Bv2_026530_jsxe Bv9_202480_rpzd Bv6_135750_rfqt Bv2_039180_gayd Bv2_029500_nmdf Bv9_205880_qpgc Bv6_145690_mtzt Bv_041911z8249 Bv4_081300_apqo Bv6_140271z1895 Bv8_193080_esym Bv3_049900_mmtj Bv8_187631z2790 Bv_038111z6265 Bv4_084371z1024 Bv9_204540_qxsk
Bv_000471z6 Bv7_174320_zims Bv9_216410_wyqo Bv5_105720_xiyd Bv7_172860_jqds Bv_007451z237 Bv4_094261z1208 Bv_028981z3131 Bv2_046310_tsyo Bv5_114690_tgds Bv2_033620_pqrr Bv7_163920_hqef Bv5_103640_reyn Bv9_216920_hwem Bv4_082260_dzqn Bv9_204970_krwo Bv_017310_douo Bv8_181350_ouaf Bv8_195590_pcot Bv_009531z293 Bv9_203810_pcsz Bv3_051570_jtjm Bv5_126340_sngy Bv9_208300_fcfp Bv5_102930_zweh
Bv1_020580_sdyo Bv8_200731z2967 Bv4_094030_qkdi Bv5_105030_epem Bv7_167580_sucz Bv4_094180_rkqg Bv9_214810_jjji Bv5_114670_ugrd Bv7_166670_maiz Bv8_196670_ezcs Bv1_021130_kmjg Bv6_142301z1961 Bv1_005080_arnr Bv_004410_unah Bv6_137510_tueg Bv_007441z228 Bv9_205460_crqt Bv6_137010_taod Bv1_021841z296 Bv7_164410_pxwo Bv3_068270_hter Bv1_008450_wfuk Bv4_087830_axmy Bv3_069871z898 Bv_019041z1066
Bv1_020871z267 Bv3_056780_teus Bv2_028260_nxuk Bv9_208441z3163 Bv2_042420_qzgr Bv_005310_dhrx Bv_016590_eotc Bv6_138260_iwqp Bv2_024290_rmpf Bv_010741z333 Bv2_034730_thyx Bv1_015650_xstx Bv2_036340_ccce Bv6_152870_furk Bv9_221770_hfmi Bv2_036820_jhha Bv6_135430_jkic Bv3_070041z910 Bv5_124680_rnqu Bv8_198740_ezix Bv5_105400_zmyx Bv6_143110_pgda Bv8_189860_jukz Bv_035821z5288 Bv2_037491z444
Bv2_025890_xedc Bv8_192690_amnn Bv7_163911z2387 Bv_007131z216 Bv3_063740_scwo Bv6_148930_jymk Bv1_020130_eqxy Bv_004321z142 Bv8_188040_qeaj Bv9_225310_xznz Bv7_164390_fxcc Bv6_145110_fnhu Bv1_005040_jdsz Bv5_116820_gfja Bv9_215360_dxfs Bv_019561z1212 Bv_042071z8394 Bv8_200701z2964 Bv7_165511z2469 Bv1_020740_tpwj Bv5_125490_ifwj Bv_042171z8477 Bv2_029260_fpsj Bv6_128330_zmos Bv5_100040_jwqa
Bv_037261z5874 Bv_019011z1050 Bv4_094891z1227 Bv9_216640_rsoo Bv8_189811z2892 Bv1_014341z208 Bv7_180820_auit Bv5_124761z1715 Bv6_132810_eqsp Bv5_116810_xrxs Bv2_036790_tinc Bv3_069221z880 Bv9_225840_iyth Bv3_059350_gtek Bv_004100_ujuf Bv6_132980_satj Bv4_093880_ywrx Bv6_144180_imzi Bv_041491z7953 Bv5_122590_iwym Bv7_164590_drhs Bv8_193480_cfhc Bv2_034510_ifim Bv8_187721z2798 Bv4_095230_uaax
Bv_038861z6615 Bv7_163311z2362 Bv9_206170_reor Bv9_222150_tuek Bv7_178741z2651 Bv5_106820_tofq Bv_013771z431 Bv9_205510_opra Bv2_025300_tzou Bv3_066000_riyk Bv2_038301z486 Bv1_021841z297 Bv_008840_uqxw Bv9_215390_firz Bv5_112011z1553 Bv5_120190_mqku Bv6_139431z1871 Bv3_068480_xqjo Bv4_084750_jiks Bv6_144740_ggin Bv5_127120_xqhw Bv5_126450_aynx Bv4_095620_zjad Bv5_105961z1366 Bv8_190900_xthk
Bv1_020691z260 Bv1_006290_wfni Bv4_096621z1282 Bv4_091640_jzzg Bv3_070370_hksf Bv4_081380_igyi Bv3_054650_cpgx Bv1_013271z158 Bv1_012200_mkxn Bv3_053280_czdf Bv2_031100_xacx Bv4_096050_hdyf Bv8_201131z2982 Bv8_198680_pggz Bv_009281z280 Bv1_018830_jytm Bv4_095340_cxsz Bv4_095941z1255 Bv2_041030_yezz Bv1_009070_pcxr Bv4_079060_eons Bv1_011391z82 Bv7_164931z2449 Bv8_188041z2817 Bv7_173320_ntcj
Bv3_058390_kpaa Bv5_116330_cygp Bv3_061240_uuhi Bv6_150390_satn Bv8_200780_mszu Bv7_167091z2538 Bv4_084461z1030 Bv4_096071z1262 Bv3_051420_ggdn Bv3_068310_rane Bv4_094261z1207 Bv6_139460_qytc Bv8_191740_wnwj Bv4_093580_cxww Bv5_124440_ofsn Bv8_197210_xcjq Bv9_223570_reim Bv5_102850_riew Bv3_053180_prah Bv2_047930_cpjt Bv2_023780_zeoj Bv7_163330_nqgo Bv7_159040_xqku Bv8_195250_eeyi Bv4_096210_wiqi
Bv4_091980_wamu Bv4_073470_iswc Bv5_125940_mdsr Bv9_225491z3365 Bv_009351z285 Bv9_203290_yzmh Bv5_114310_fqgf Bv5_100310_djtr Bv9_225541z3368 Bv9_222140_pnen Bv4_086351z1078 Bv1_021191z272 Bv7_167470_wauz Bv3_059380_haqg Bv6_154650_swfr Bv5_107191z1388 Bv3_069861z896 Bv5_111261z1521 Bv8_187141z2760 Bv_016160_sfod Bv3_055650_imfc Bv2_045070_woxi Bv4_071000_xxnc Bv2_038001z464 Bv6_142570_jxeg
Bv5_105510_nqjm Bv_003850_chzu Bv2_035500_rayf Bv5_118030_hfyc Bv7_165050_xztj Bv_000441z1 Bv6_137660_fwms Bv3_049500_swjs Bv5_125550_idwy Bv2_037170_kqeg Bv6_142001z1950 Bv1_011480_cdiz Bv_017641z813 Bv8_196520_eqtd Bv2_044760_hzge Bv_004000_mpnk Bv1_004720_hxrm Bv7_163270_hthu Bv7_175760_ijdh Bv_003460_phqp Bv_010611z320 Bv8_182890_ghwm Bv4_092870_epwg Bv7_157640_stra Bv1_000710_gzum
Bv9_225411z3364 Bv2_042401z584 Bv3_061860_uwfi Bv7_180700_emck Bv1_017420_wfiq Bv7_168530_kkms Bv6_155751z2228 Bv7_164790_knzm Bv3_057750_kgww Bv3_052580_wurf Bv2_044600_drzk Bv4_076780_nxng Bv_020291z1337 Bv_005500_wdcq Bv8_195070_juou Bv2_036971z424 Bv8_181610_isxs Bv_036151z5416 Bv9_205520_jtrr Bv6_139270_nryx Bv_028141z2918 Bv_001491z41 Bv4_096201z1269 Bv1_007850_oprm Bv2_038181z474
Bv_017281z745 Bv3_065450_zowy Bv1_016340_zfif Bv1_016490_ogom Bv3_051690_efgg Bv_030111z3412 Bv5_103020_mmxt Bv5_107791z1401 Bv9_219840_yadp Bv5_119830_kmyx Bv5_102000_ztyn Bv2_040960_aijf Bv7_164021z2398 Bv4_095210_pukd Bv9_222130_rhud Bv9_210860_xydz Bv5_114420_kcwp Bv2_025120_nfyw Bv_031301z3777 Bv_000350_emwk Bv6_146750_xfqj Bv_023340_guqo Bv5_111731z1543 Bv4_073370_jzir Bv_010750_yozs
Bv3_067040_qmhg Bv9_207011z3085 Bv9_206900_ishk Bv7_174800_ekzq Bv2_035420_ytmj Bv_007201z222 Bv8_196730_uzpt Bv9_209590_dhqk Bv9_220780_hcsw Bv7_176330_yoqe Bv_024011z2048 Bv_039101z6704 Bv9_208591z3165 Bv_042001z8305 Bv6_138750_nrfp Bv5_117130_ruyj Bv9_210291z3228 Bv_003541z111 Bv1_012250_qmuw Bv_004551z151 Bv7_178750_hyug Bv7_176990_iyqa Bv7_173700_gthp Bv9_215050_qocg Bv_011671z354
Bv6_143741z2025 Bv4_093861z1188 Bv7_175470_rtfm Bv7_165981z2495 Bv9_210540_qwyq Bv9_207820_hxjx Bv9_215580_aasm Bv3_066991z824 Bv3_056520_mqpy Bv5_126351z1768 Bv2_047350_resw Bv7_166580_udec Bv_018191z898 Bv5_111900_kdem Bv4_086581z1086 Bv4_076310_eyif Bv9_207131z3092 Bv_042721z8927 Bv5_099760_ytuw Bv5_118210_gdmh Bv7_179951z2675 Bv8_196560_wyic Bv3_066330_quoj Bv4_079140_xstj Bv7_166141z2501
Bv8_188031z2815 Bv1_015820_oeuc Bv8_181370_dxny Bv9_216930_ujxp Bv1_008310_exza Bv_037121z5833 Bv3_055630_uscx Bv3_050730_pwik Bv_033191z4357 Bv6_131570_rzdr Bv8_198960_wwzw Bv9_209731z3206 Bv8_198380_ihoy Bv2_047201z660 Bv9_211410_kzca Bv5_104250_hkdf Bv_032561z4117 Bv5_099230_hsxq Bv8_195090_ncfi Bv4_076610_kcys Bv9_209720_nhtt Bv_002200_jshe Bv3_064720_desq Bv8_199530_hdrr Bv6_144291z2053
Bv2_044031z592 Bv4_077290_jnyh Bv4_093310_sifs Bv_033811z4569 Bv9_202471z3014 Bv1_022600_rysj Bv2_036890_twcg Bv9_209610_zafa Bv2_034990_twny Bv6_155551z2214 Bv3_059720_tshd Bv8_188031z2816 Bv_038201z6316 Bv7_164021z2401 Bv3_058510_ugws Bv2_036771z409 Bv1_016330_toqf Bv4_087030_jeer Bv9_204821z3032 Bv2_028720_kyef Bv7_164011z2395 Bv9_222330_fsfa Bv_010711z325 Bv7_173670_ugqo Bv6_145901z2120
Bv_007590_xrno Bv_022161z1673 Bv3_060580_smcc Bv2_044290_czcx Bv6_150400_znhd Bv9_206330_dkhx Bv5_123680_hopz Bv1_022671z310 Bv5_124031z1690 Bv4_092540_frad Bv8_187351z2769 Bv_041661z8081 Bv6_132160_wznq Bv9_207911z3136 Bv7_162670_zqsz Bv3_067380_dshn Bv8_182540_nrmh Bv1_003020_ckxq Bv1_014920_skmi Bv4_092860_ofcr Bv6_144851z2074 Bv6_148171z2172 Bv9_211330_quws Bv7_163871z2385 Bv6_130890_tuxt
Bv7_170510_utke Bv4_086411z1080 Bv3_050750_inhj Bv5_111730_arft Bv1_012100_dcro Bv_025740_xdin Bv5_118400_mdpi Bv9_205051z3046 Bv6_143270_hxfo Bv6_151360_rosm Bv7_177830_tprw Bv6_136420_wgyk Bv6_131000_xxzs Bv_040411z7386 Bv1_019090_rims Bv3_048000_edcx Bv7_164580_swwm Bv_004620_pwog Bv6_149210_oyrw Bv2_046320_tmaz Bv5_109710_mfgh Bv7_163691z2379 Bv4_090210_imfk Bv5_100010_onxe Bv8_190470_fhpe
Bv2_047600_uhic Bv1_015630_umuy Bv9_224720_aigq Bv_033371z4431 Bv7_162570_jsyr Bv1_005930_jsht Bv6_149020_tdds Bv_037451z5975 Bv8_201581z2993 Bv_006290_kpfu Bv9_216530_dyiq Bv7_177191z2618 Bv3_066610_tjjj Bv8_187581z2782 Bv8_188031z2814 Bv8_195870_rfyd Bv7_165891z2485 Bv6_140921z1911 Bv8_189301z2867 Bv5_111111z1512 Bv9_208231z3149 Bv5_109251z1439 Bv5_124830_xiuw Bv2_025190_fddj Bv5_109171z1435
Bv6_144581z2068 Bv1_022760_mecs Bv7_158010_kchi Bv5_119570_yood Bv_015501z525 Bv1_013530_yzxh Bv7_164000_fgsn Bv2_045920_gycn Bv5_123781z1676 Bv2_028270_dkfz Bv_018411z955 Bv5_106740_mznh Bv4_096341z1274 Bv2_027480_ehzg Bv1_008580_xfzg Bv5_121750_juqn Bv2_037180_ecra Bv9_214200_rtru Bv9_219750_qtdu Bv2_047761z677 Bv7_179630_xghz Bv1_014351z211 Bv2_045890_gefx Bv5_126690_wwwh Bv_015510_eqih
Bv5_108160_idhp Bv9_207621z3123 Bv_009370_qwwe Bv8_191080_zfdo Bv3_056910_oacn Bv2_041330_wzky Bv1_001840_qpae
